Isoleucine Biosynthesis (SMP0400013)

Organism: Roseburia inulinivorans DSM 16841
Category: Metabolite Pathway / Metabolic
Propagated by homology from SMP0000838

Summary
Isoleucine biosynthesis begins with L-threonine from the threonine biosynthesis pathway. L-threonine interacts with threonine dehydratase biosynthetic releasing water, a hydrogen ion and (2Z)-2-aminobut-2-enoate. The latter is isomerized into a 2-iminobutanoate which interacts with water and a hydrogen ion spontaneously, resulting in the release of ammonium and 2-ketobutyric acid. 2-ketobutyric acid reacts with pyruvic acid and hydrogen ions through an acetohydroxybutanoate synthase / acetolactate synthase 2 resulting in carbon dioxide and (S)-2-Aceto-2-hydroxybutanoic acid. (S)-2-Aceto-2-hydroxybutanoic acid is reduced by an NADPH driven acetohydroxy acid isomeroreductase releasing NADP and acetohydroxy acid isomeroreductase. The latter compound is dehydrated by a dihydroxy acid dehydratase resulting in 3-methyl-2-oxovaleric acid. This compound reacts in a reversible reaction with L-glutamic acid through a Branched-chain-amino-acid aminotransferase resulting in oxoglutaric acid and L-isoleucine. L-isoleucine can also be transported into the cytoplasm through two different methods: a branched chain amino acid ABC transporter or a branched chain amino acid transporter BrnQy.

Reactions among these elements
1.  (2Z)-2-aminobut-2-enoate => 2-iminobutanoate
2. 2-iminobutanoate + Water + Hydrogen Ion => Ammonium + 2-Ketobutyric acid
3. 3-Methyl-2-oxovaleric acid <=> 2-Keto-3-methyl-valerate

Proteins
Ketol-acid reductoisomerase (NADP(+)); Dihydroxy-acid dehydratase

Genes in the diagram
ilvB, ilvN

Compounds and other labels in the diagram
 (2Z)-2-aminobut-2-enoate; (R) 2,3-Dihydroxy-3-methylvalerate; (S)-2-Aceto-2-hydroxybutanoic acid; 2-iminobutanoate; 2-Keto-3-methyl-valerate; 2-Ketobutyric acid; 3-Methyl-2-oxovaleric acid; Adenosine diphosphate; Adenosine triphosphate; Amino acid; Ammonium; Carbon dioxide; Hydrogen Ion; L-Glutamic acid; L-Isoleucine; L-Threonine; NADP; NADPH; Oxoglutaric acid; Phosphate; Protein; Pyruvic acid; Sodium; Water